ecModel_batch (Yeast-Species-GEMs, ec_Tetrapisispora_phaffii_GEM): Reactions with no subsystem (part 4 of 16)
Organism: Tetrapisispora phaffii
3287 reactions and 553 genes.

609. inositolphosphotransferase (PI (1-18:0, 2-16:1) MIPC-B' (C26)), EC 2.-.-.-
   mannosylinositol phosphorylceramide B' (C26) [Golgi] + 1-phosphatidyl-1D-myo-inositol (1-18:0, 2-16:1) [Golgi membrane] → inositol phosphomannosylinositol phosphoceramide B' (C26) [Golgi] + diglyceride (1-18:0, 2-16:1) [Golgi membrane]
   Genes: IPT1 [I2H694_TETBL]

610. inositolphosphotransferase (PI (1-18:1, 2-16:1) MIPC-B' (C26)), EC 2.-.-.-
   mannosylinositol phosphorylceramide B' (C26) [Golgi] + 1-phosphatidyl-1D-myo-inositol (1-18:1, 2-16:1) [Golgi membrane] → inositol phosphomannosylinositol phosphoceramide B' (C26) [Golgi] + diglyceride (1-18:1, 2-16:1) [Golgi membrane]
   Genes: IPT1 [I2H694_TETBL]

611. inositolphosphotransferase (PI (1-16:0, 2-18:1) MIPC-B' (C26)), EC 2.-.-.-
   mannosylinositol phosphorylceramide B' (C26) [Golgi] + 1-phosphatidyl-1D-myo-inositol (1-16:0, 2-18:1) [Golgi membrane] → inositol phosphomannosylinositol phosphoceramide B' (C26) [Golgi] + diglyceride (1-16:0, 2-18:1) [Golgi membrane]
   Genes: IPT1 [I2H694_TETBL]

612. inositolphosphotransferase (PI (1-16:1, 2-18:1) MIPC-B' (C26)), EC 2.-.-.-
   mannosylinositol phosphorylceramide B' (C26) [Golgi] + 1-phosphatidyl-1D-myo-inositol (1-16:1, 2-18:1) [Golgi membrane] → inositol phosphomannosylinositol phosphoceramide B' (C26) [Golgi] + diglyceride (1-16:1, 2-18:1) [Golgi membrane]
   Genes: IPT1 [I2H694_TETBL]

613. inositolphosphotransferase (PI (1-18:0, 2-18:1) MIPC-B' (C26)), EC 2.-.-.-
   mannosylinositol phosphorylceramide B' (C26) [Golgi] + 1-phosphatidyl-1D-myo-inositol (1-18:0, 2-18:1) [Golgi membrane] → inositol phosphomannosylinositol phosphoceramide B' (C26) [Golgi] + diglyceride (1-18:0, 2-18:1) [Golgi membrane]
   Genes: IPT1 [I2H694_TETBL]

614. inositolphosphotransferase (PI (1-18:1, 2-18:1) MIPC-B' (C26)), EC 2.-.-.-
   mannosylinositol phosphorylceramide B' (C26) [Golgi] + 1-phosphatidyl-1D-myo-inositol (1-18:1, 2-18:1) [Golgi membrane] → inositol phosphomannosylinositol phosphoceramide B' (C26) [Golgi] + diglyceride (1-18:1, 2-18:1) [Golgi membrane]
   Genes: IPT1 [I2H694_TETBL]

615. mannosylinositol phosphorylceramide B' (C26) [Golgi] SLIME rxn
   mannosylinositol phosphorylceramide B' (C26) [Golgi] → 1.10046 mannosylinositol phosphorylceramide backbone [Golgi] + 0.284483 C18:0 chain [cytoplasm] + 0.396698 C26:0 chain [cytoplasm]

616. MIPC transport
   mannosylinositol phosphorylceramide B' (C26) [Golgi] → mannosylinositol phosphorylceramide B' (C26) [endoplasmic reticulum]

617. MIPC transport (reversible)
   mannosylinositol phosphorylceramide B' (C26) [endoplasmic reticulum] → mannosylinositol phosphorylceramide B' (C26) [Golgi]

618. MIPC synthase, EC 2.-.-.-, 2.4.-.-
   GDP-alpha-D-mannose + inositol-P-ceramide B (C24) → GDP + mannosylinositol phosphorylceramide B (C24)  (Golgi)
   Genes: (CSG2 [I2H8Y5_TETBL] and CSH1 [YBR161W]) or (CSG2 [I2H8Y5_TETBL] and SUR1 [I2H8C4_TETBL])

619. inositolphosphotransferase (PI (1-16:0, 2-16:1) MIPC-B (C24)), EC 2.-.-.-
   mannosylinositol phosphorylceramide B (C24) [Golgi] + 1-phosphatidyl-1D-myo-inositol (1-16:0, 2-16:1) [Golgi membrane] → inositol phosphomannosylinositol phosphoceramide B (C24) [Golgi] + diglyceride (1-16:0, 2-16:1) [Golgi membrane]
   Genes: IPT1 [I2H694_TETBL]

620. inositol phosphomannosylinositol phosphoceramide B (C24) [Golgi] SLIME rxn
   inositol phosphomannosylinositol phosphoceramide B (C24) [Golgi] → 1.31453 inositol phosphomannosylinositol phosphoceramide backbone [Golgi] + 0.284483 C18:0 chain [cytoplasm] + 0.368644 C24:0 chain [cytoplasm]

621. M(IP)2C transport
   inositol phosphomannosylinositol phosphoceramide B (C24) [Golgi] → inositol phosphomannosylinositol phosphoceramide B (C24) [endoplasmic reticulum]

622. M(IP)2C transport (reversible)
   inositol phosphomannosylinositol phosphoceramide B (C24) [endoplasmic reticulum] → inositol phosphomannosylinositol phosphoceramide B (C24) [Golgi]

623. inositolphosphotransferase (PI (1-16:1, 2-16:1) MIPC-B (C24)), EC 2.-.-.-
   mannosylinositol phosphorylceramide B (C24) [Golgi] + 1-phosphatidyl-1D-myo-inositol (1-16:1, 2-16:1) [Golgi membrane] → inositol phosphomannosylinositol phosphoceramide B (C24) [Golgi] + diglyceride (1-16:1, 2-16:1) [Golgi membrane]
   Genes: IPT1 [I2H694_TETBL]

624. inositolphosphotransferase (PI (1-18:0, 2-16:1) MIPC-B (C24)), EC 2.-.-.-
   mannosylinositol phosphorylceramide B (C24) [Golgi] + 1-phosphatidyl-1D-myo-inositol (1-18:0, 2-16:1) [Golgi membrane] → inositol phosphomannosylinositol phosphoceramide B (C24) [Golgi] + diglyceride (1-18:0, 2-16:1) [Golgi membrane]
   Genes: IPT1 [I2H694_TETBL]

625. inositolphosphotransferase (PI (1-18:1, 2-16:1) MIPC-B (C24)), EC 2.-.-.-
   mannosylinositol phosphorylceramide B (C24) [Golgi] + 1-phosphatidyl-1D-myo-inositol (1-18:1, 2-16:1) [Golgi membrane] → inositol phosphomannosylinositol phosphoceramide B (C24) [Golgi] + diglyceride (1-18:1, 2-16:1) [Golgi membrane]
   Genes: IPT1 [I2H694_TETBL]

626. inositolphosphotransferase (PI (1-16:0, 2-18:1) MIPC-B (C24)), EC 2.-.-.-
   mannosylinositol phosphorylceramide B (C24) [Golgi] + 1-phosphatidyl-1D-myo-inositol (1-16:0, 2-18:1) [Golgi membrane] → inositol phosphomannosylinositol phosphoceramide B (C24) [Golgi] + diglyceride (1-16:0, 2-18:1) [Golgi membrane]
   Genes: IPT1 [I2H694_TETBL]

627. inositolphosphotransferase (PI (1-16:1, 2-18:1) MIPC-B (C24)), EC 2.-.-.-
   mannosylinositol phosphorylceramide B (C24) [Golgi] + 1-phosphatidyl-1D-myo-inositol (1-16:1, 2-18:1) [Golgi membrane] → inositol phosphomannosylinositol phosphoceramide B (C24) [Golgi] + diglyceride (1-16:1, 2-18:1) [Golgi membrane]
   Genes: IPT1 [I2H694_TETBL]

628. inositolphosphotransferase (PI (1-18:0, 2-18:1) MIPC-B (C24)), EC 2.-.-.-
   mannosylinositol phosphorylceramide B (C24) [Golgi] + 1-phosphatidyl-1D-myo-inositol (1-18:0, 2-18:1) [Golgi membrane] → inositol phosphomannosylinositol phosphoceramide B (C24) [Golgi] + diglyceride (1-18:0, 2-18:1) [Golgi membrane]
   Genes: IPT1 [I2H694_TETBL]

629. inositolphosphotransferase (PI (1-18:1, 2-18:1) MIPC-B (C24)), EC 2.-.-.-
   mannosylinositol phosphorylceramide B (C24) [Golgi] + 1-phosphatidyl-1D-myo-inositol (1-18:1, 2-18:1) [Golgi membrane] → inositol phosphomannosylinositol phosphoceramide B (C24) [Golgi] + diglyceride (1-18:1, 2-18:1) [Golgi membrane]
   Genes: IPT1 [I2H694_TETBL]

630. mannosylinositol phosphorylceramide B (C24) [Golgi] SLIME rxn
   mannosylinositol phosphorylceramide B (C24) [Golgi] → 1.07241 mannosylinositol phosphorylceramide backbone [Golgi] + 0.284483 C18:0 chain [cytoplasm] + 0.368644 C24:0 chain [cytoplasm]

631. MIPC transport
   mannosylinositol phosphorylceramide B (C24) [Golgi] → mannosylinositol phosphorylceramide B (C24) [endoplasmic reticulum]

632. MIPC transport (reversible)
   mannosylinositol phosphorylceramide B (C24) [endoplasmic reticulum] → mannosylinositol phosphorylceramide B (C24) [Golgi]

633. MIPC synthase, EC 2.-.-.-, 2.4.-.-
   GDP-alpha-D-mannose + inositol-P-ceramide B (C26) → GDP + mannosylinositol phosphorylceramide B (C26)  (Golgi)
   Genes: (CSG2 [I2H8Y5_TETBL] and CSH1 [YBR161W]) or (CSG2 [I2H8Y5_TETBL] and SUR1 [I2H8C4_TETBL])

634. inositolphosphotransferase (PI (1-16:0, 2-16:1) MIPC-B (C26)), EC 2.-.-.-
   mannosylinositol phosphorylceramide B (C26) [Golgi] + 1-phosphatidyl-1D-myo-inositol (1-16:0, 2-16:1) [Golgi membrane] → inositol phosphomannosylinositol phosphoceramide B (C26) [Golgi] + diglyceride (1-16:0, 2-16:1) [Golgi membrane]
   Genes: IPT1 [I2H694_TETBL]

635. inositol phosphomannosylinositol phosphoceramide B (C26) [Golgi] SLIME rxn
   inositol phosphomannosylinositol phosphoceramide B (C26) [Golgi] → 1.34258 inositol phosphomannosylinositol phosphoceramide backbone [Golgi] + 0.284483 C18:0 chain [cytoplasm] + 0.396698 C26:0 chain [cytoplasm]

636. M(IP)2C transport
   inositol phosphomannosylinositol phosphoceramide B (C26) [Golgi] → inositol phosphomannosylinositol phosphoceramide B (C26) [endoplasmic reticulum]

637. M(IP)2C transport (reversible)
   inositol phosphomannosylinositol phosphoceramide B (C26) [endoplasmic reticulum] → inositol phosphomannosylinositol phosphoceramide B (C26) [Golgi]

638. inositolphosphotransferase (PI (1-16:1, 2-16:1) MIPC-B (C26)), EC 2.-.-.-
   mannosylinositol phosphorylceramide B (C26) [Golgi] + 1-phosphatidyl-1D-myo-inositol (1-16:1, 2-16:1) [Golgi membrane] → inositol phosphomannosylinositol phosphoceramide B (C26) [Golgi] + diglyceride (1-16:1, 2-16:1) [Golgi membrane]
   Genes: IPT1 [I2H694_TETBL]

639. inositolphosphotransferase (PI (1-18:0, 2-16:1) MIPC-B (C26)), EC 2.-.-.-
   mannosylinositol phosphorylceramide B (C26) [Golgi] + 1-phosphatidyl-1D-myo-inositol (1-18:0, 2-16:1) [Golgi membrane] → inositol phosphomannosylinositol phosphoceramide B (C26) [Golgi] + diglyceride (1-18:0, 2-16:1) [Golgi membrane]
   Genes: IPT1 [I2H694_TETBL]

640. inositolphosphotransferase (PI (1-18:1, 2-16:1) MIPC-B (C26)), EC 2.-.-.-
   mannosylinositol phosphorylceramide B (C26) [Golgi] + 1-phosphatidyl-1D-myo-inositol (1-18:1, 2-16:1) [Golgi membrane] → inositol phosphomannosylinositol phosphoceramide B (C26) [Golgi] + diglyceride (1-18:1, 2-16:1) [Golgi membrane]
   Genes: IPT1 [I2H694_TETBL]

641. inositolphosphotransferase (PI (1-16:0, 2-18:1) MIPC-B (C26)), EC 2.-.-.-
   mannosylinositol phosphorylceramide B (C26) [Golgi] + 1-phosphatidyl-1D-myo-inositol (1-16:0, 2-18:1) [Golgi membrane] → inositol phosphomannosylinositol phosphoceramide B (C26) [Golgi] + diglyceride (1-16:0, 2-18:1) [Golgi membrane]
   Genes: IPT1 [I2H694_TETBL]

642. inositolphosphotransferase (PI (1-16:1, 2-18:1) MIPC-B (C26)), EC 2.-.-.-
   mannosylinositol phosphorylceramide B (C26) [Golgi] + 1-phosphatidyl-1D-myo-inositol (1-16:1, 2-18:1) [Golgi membrane] → inositol phosphomannosylinositol phosphoceramide B (C26) [Golgi] + diglyceride (1-16:1, 2-18:1) [Golgi membrane]
   Genes: IPT1 [I2H694_TETBL]

643. inositolphosphotransferase (PI (1-18:0, 2-18:1) MIPC-B (C26)), EC 2.-.-.-
   mannosylinositol phosphorylceramide B (C26) [Golgi] + 1-phosphatidyl-1D-myo-inositol (1-18:0, 2-18:1) [Golgi membrane] → inositol phosphomannosylinositol phosphoceramide B (C26) [Golgi] + diglyceride (1-18:0, 2-18:1) [Golgi membrane]
   Genes: IPT1 [I2H694_TETBL]

644. inositolphosphotransferase (PI (1-18:1, 2-18:1) MIPC-B (C26)), EC 2.-.-.-
   mannosylinositol phosphorylceramide B (C26) [Golgi] + 1-phosphatidyl-1D-myo-inositol (1-18:1, 2-18:1) [Golgi membrane] → inositol phosphomannosylinositol phosphoceramide B (C26) [Golgi] + diglyceride (1-18:1, 2-18:1) [Golgi membrane]
   Genes: IPT1 [I2H694_TETBL]

645. mannosylinositol phosphorylceramide B (C26) [Golgi] SLIME rxn
   mannosylinositol phosphorylceramide B (C26) [Golgi] → 1.10046 mannosylinositol phosphorylceramide backbone [Golgi] + 0.284483 C18:0 chain [cytoplasm] + 0.396698 C26:0 chain [cytoplasm]

646. MIPC transport
   mannosylinositol phosphorylceramide B (C26) [Golgi] → mannosylinositol phosphorylceramide B (C26) [endoplasmic reticulum]

647. MIPC transport (reversible)
   mannosylinositol phosphorylceramide B (C26) [endoplasmic reticulum] → mannosylinositol phosphorylceramide B (C26) [Golgi]

648. MIPC synthase, EC 2.-.-.-, 2.4.-.-
   GDP-alpha-D-mannose + inositol-P-ceramide C (C24) → GDP + mannosylinositol phosphorylceramide C (C24)  (Golgi)
   Genes: (CSG2 [I2H8Y5_TETBL] and CSH1 [YBR161W]) or (CSG2 [I2H8Y5_TETBL] and SUR1 [I2H8C4_TETBL])

649. inositolphosphotransferase (PI (1-16:0, 2-16:1) MIPC-C (C24)), EC 2.-.-.-
   mannosylinositol phosphorylceramide C (C24) [Golgi] + 1-phosphatidyl-1D-myo-inositol (1-16:0, 2-16:1) [Golgi membrane] → inositol phosphomannosylinositol phosphoceramide C (C24) [Golgi] + diglyceride (1-16:0, 2-16:1) [Golgi membrane]
   Genes: IPT1 [I2H694_TETBL]

650. inositol phosphomannosylinositol phosphoceramide C (C24) [Golgi] SLIME rxn
   inositol phosphomannosylinositol phosphoceramide C (C24) [Golgi] → 1.33053 inositol phosphomannosylinositol phosphoceramide backbone [Golgi] + 0.284483 C18:0 chain [cytoplasm] + 0.368644 C24:0 chain [cytoplasm]

651. M(IP)2C transport
   inositol phosphomannosylinositol phosphoceramide C (C24) [Golgi] → inositol phosphomannosylinositol phosphoceramide C (C24) [endoplasmic reticulum]

652. M(IP)2C transport (reversible)
   inositol phosphomannosylinositol phosphoceramide C (C24) [endoplasmic reticulum] → inositol phosphomannosylinositol phosphoceramide C (C24) [Golgi]

653. inositolphosphotransferase (PI (1-16:1, 2-16:1) MIPC-C (C24)), EC 2.-.-.-
   mannosylinositol phosphorylceramide C (C24) [Golgi] + 1-phosphatidyl-1D-myo-inositol (1-16:1, 2-16:1) [Golgi membrane] → inositol phosphomannosylinositol phosphoceramide C (C24) [Golgi] + diglyceride (1-16:1, 2-16:1) [Golgi membrane]
   Genes: IPT1 [I2H694_TETBL]

654. inositolphosphotransferase (PI (1-18:0, 2-16:1) MIPC-C (C24)), EC 2.-.-.-
   mannosylinositol phosphorylceramide C (C24) [Golgi] + 1-phosphatidyl-1D-myo-inositol (1-18:0, 2-16:1) [Golgi membrane] → inositol phosphomannosylinositol phosphoceramide C (C24) [Golgi] + diglyceride (1-18:0, 2-16:1) [Golgi membrane]
   Genes: IPT1 [I2H694_TETBL]

655. inositolphosphotransferase (PI (1-18:1, 2-16:1) MIPC-C (C24)), EC 2.-.-.-
   mannosylinositol phosphorylceramide C (C24) [Golgi] + 1-phosphatidyl-1D-myo-inositol (1-18:1, 2-16:1) [Golgi membrane] → inositol phosphomannosylinositol phosphoceramide C (C24) [Golgi] + diglyceride (1-18:1, 2-16:1) [Golgi membrane]
   Genes: IPT1 [I2H694_TETBL]

656. inositolphosphotransferase (PI (1-16:0, 2-18:1) MIPC-C (C24)), EC 2.-.-.-
   mannosylinositol phosphorylceramide C (C24) [Golgi] + 1-phosphatidyl-1D-myo-inositol (1-16:0, 2-18:1) [Golgi membrane] → inositol phosphomannosylinositol phosphoceramide C (C24) [Golgi] + diglyceride (1-16:0, 2-18:1) [Golgi membrane]
   Genes: IPT1 [I2H694_TETBL]

657. inositolphosphotransferase (PI (1-16:1, 2-18:1) MIPC-C (C24)), EC 2.-.-.-
   mannosylinositol phosphorylceramide C (C24) [Golgi] + 1-phosphatidyl-1D-myo-inositol (1-16:1, 2-18:1) [Golgi membrane] → inositol phosphomannosylinositol phosphoceramide C (C24) [Golgi] + diglyceride (1-16:1, 2-18:1) [Golgi membrane]
   Genes: IPT1 [I2H694_TETBL]

658. inositolphosphotransferase (PI (1-18:0, 2-18:1) MIPC-C (C24)), EC 2.-.-.-
   mannosylinositol phosphorylceramide C (C24) [Golgi] + 1-phosphatidyl-1D-myo-inositol (1-18:0, 2-18:1) [Golgi membrane] → inositol phosphomannosylinositol phosphoceramide C (C24) [Golgi] + diglyceride (1-18:0, 2-18:1) [Golgi membrane]
   Genes: IPT1 [I2H694_TETBL]

659. inositolphosphotransferase (PI (1-18:1, 2-18:1) MIPC-C (C24)), EC 2.-.-.-
   mannosylinositol phosphorylceramide C (C24) [Golgi] + 1-phosphatidyl-1D-myo-inositol (1-18:1, 2-18:1) [Golgi membrane] → inositol phosphomannosylinositol phosphoceramide C (C24) [Golgi] + diglyceride (1-18:1, 2-18:1) [Golgi membrane]
   Genes: IPT1 [I2H694_TETBL]

660. mannosylinositol phosphorylceramide C (C24) [Golgi] SLIME rxn
   mannosylinositol phosphorylceramide C (C24) [Golgi] → 1.08841 mannosylinositol phosphorylceramide backbone [Golgi] + 0.284483 C18:0 chain [cytoplasm] + 0.368644 C24:0 chain [cytoplasm]

661. MIPC transport
   mannosylinositol phosphorylceramide C (C24) [Golgi] → mannosylinositol phosphorylceramide C (C24) [endoplasmic reticulum]

662. MIPC transport (reversible)
   mannosylinositol phosphorylceramide C (C24) [endoplasmic reticulum] → mannosylinositol phosphorylceramide C (C24) [Golgi]

663. MIPC synthase, EC 2.-.-.-, 2.4.-.-
   GDP-alpha-D-mannose + inositol-P-ceramide C (C26) → GDP + mannosylinositol phosphorylceramide C (C26)  (Golgi)
   Genes: (CSG2 [I2H8Y5_TETBL] and CSH1 [YBR161W]) or (CSG2 [I2H8Y5_TETBL] and SUR1 [I2H8C4_TETBL])

664. inositolphosphotransferase (PI (1-16:0, 2-16:1) MIPC-C (C26)), EC 2.-.-.-
   mannosylinositol phosphorylceramide C (C26) [Golgi] + 1-phosphatidyl-1D-myo-inositol (1-16:0, 2-16:1) [Golgi membrane] → inositol phosphomannosylinositol phosphoceramide C (C26) [Golgi] + diglyceride (1-16:0, 2-16:1) [Golgi membrane]
   Genes: IPT1 [I2H694_TETBL]

665. inositol phosphomannosylinositol phosphoceramide C (C26) [Golgi] SLIME rxn
   inositol phosphomannosylinositol phosphoceramide C (C26) [Golgi] → 1.35858 inositol phosphomannosylinositol phosphoceramide backbone [Golgi] + 0.284483 C18:0 chain [cytoplasm] + 0.396698 C26:0 chain [cytoplasm]

666. M(IP)2C transport
   inositol phosphomannosylinositol phosphoceramide C (C26) [Golgi] → inositol phosphomannosylinositol phosphoceramide C (C26) [endoplasmic reticulum]

667. M(IP)2C transport (reversible)
   inositol phosphomannosylinositol phosphoceramide C (C26) [endoplasmic reticulum] → inositol phosphomannosylinositol phosphoceramide C (C26) [Golgi]

668. inositolphosphotransferase (PI (1-16:1, 2-16:1) MIPC-C (C26)), EC 2.-.-.-
   mannosylinositol phosphorylceramide C (C26) [Golgi] + 1-phosphatidyl-1D-myo-inositol (1-16:1, 2-16:1) [Golgi membrane] → inositol phosphomannosylinositol phosphoceramide C (C26) [Golgi] + diglyceride (1-16:1, 2-16:1) [Golgi membrane]
   Genes: IPT1 [I2H694_TETBL]

669. inositolphosphotransferase (PI (1-18:0, 2-16:1) MIPC-C (C26)), EC 2.-.-.-
   mannosylinositol phosphorylceramide C (C26) [Golgi] + 1-phosphatidyl-1D-myo-inositol (1-18:0, 2-16:1) [Golgi membrane] → inositol phosphomannosylinositol phosphoceramide C (C26) [Golgi] + diglyceride (1-18:0, 2-16:1) [Golgi membrane]
   Genes: IPT1 [I2H694_TETBL]

670. inositolphosphotransferase (PI (1-18:1, 2-16:1) MIPC-C (C26)), EC 2.-.-.-
   mannosylinositol phosphorylceramide C (C26) [Golgi] + 1-phosphatidyl-1D-myo-inositol (1-18:1, 2-16:1) [Golgi membrane] → inositol phosphomannosylinositol phosphoceramide C (C26) [Golgi] + diglyceride (1-18:1, 2-16:1) [Golgi membrane]
   Genes: IPT1 [I2H694_TETBL]

671. inositolphosphotransferase (PI (1-16:0, 2-18:1) MIPC-C (C26)), EC 2.-.-.-
   mannosylinositol phosphorylceramide C (C26) [Golgi] + 1-phosphatidyl-1D-myo-inositol (1-16:0, 2-18:1) [Golgi membrane] → inositol phosphomannosylinositol phosphoceramide C (C26) [Golgi] + diglyceride (1-16:0, 2-18:1) [Golgi membrane]
   Genes: IPT1 [I2H694_TETBL]

672. inositolphosphotransferase (PI (1-16:1, 2-18:1) MIPC-C (C26)), EC 2.-.-.-
   mannosylinositol phosphorylceramide C (C26) [Golgi] + 1-phosphatidyl-1D-myo-inositol (1-16:1, 2-18:1) [Golgi membrane] → inositol phosphomannosylinositol phosphoceramide C (C26) [Golgi] + diglyceride (1-16:1, 2-18:1) [Golgi membrane]
   Genes: IPT1 [I2H694_TETBL]

673. inositolphosphotransferase (PI (1-18:0, 2-18:1) MIPC-C (C26)), EC 2.-.-.-
   mannosylinositol phosphorylceramide C (C26) [Golgi] + 1-phosphatidyl-1D-myo-inositol (1-18:0, 2-18:1) [Golgi membrane] → inositol phosphomannosylinositol phosphoceramide C (C26) [Golgi] + diglyceride (1-18:0, 2-18:1) [Golgi membrane]
   Genes: IPT1 [I2H694_TETBL]

674. inositolphosphotransferase (PI (1-18:1, 2-18:1) MIPC-C (C26)), EC 2.-.-.-
   mannosylinositol phosphorylceramide C (C26) [Golgi] + 1-phosphatidyl-1D-myo-inositol (1-18:1, 2-18:1) [Golgi membrane] → inositol phosphomannosylinositol phosphoceramide C (C26) [Golgi] + diglyceride (1-18:1, 2-18:1) [Golgi membrane]
   Genes: IPT1 [I2H694_TETBL]

675. mannosylinositol phosphorylceramide C (C26) [Golgi] SLIME rxn
   mannosylinositol phosphorylceramide C (C26) [Golgi] → 1.11646 mannosylinositol phosphorylceramide backbone [Golgi] + 0.284483 C18:0 chain [cytoplasm] + 0.396698 C26:0 chain [cytoplasm]

676. MIPC transport
   mannosylinositol phosphorylceramide C (C26) [Golgi] → mannosylinositol phosphorylceramide C (C26) [endoplasmic reticulum]

677. MIPC transport (reversible)
   mannosylinositol phosphorylceramide C (C26) [endoplasmic reticulum] → mannosylinositol phosphorylceramide C (C26) [Golgi]

678. MIPC synthase, EC 2.-.-.-, 2.4.-.-
   GDP-alpha-D-mannose + inositol-P-ceramide D (C24) → GDP + mannosylinositol phosphorylceramide D (C24)  (Golgi)
   Genes: (CSG2 [I2H8Y5_TETBL] and CSH1 [YBR161W]) or (CSG2 [I2H8Y5_TETBL] and SUR1 [I2H8C4_TETBL])

679. inositolphosphotransferase (PI (1-16:0, 2-16:1) MIPC-D (C24)), EC 2.-.-.-
   mannosylinositol phosphorylceramide D (C24) [Golgi] + 1-phosphatidyl-1D-myo-inositol (1-16:0, 2-16:1) [Golgi membrane] → inositol phosphomannosylinositol phosphoceramide D (C24) [Golgi] + diglyceride (1-16:0, 2-16:1) [Golgi membrane]
   Genes: IPT1 [I2H694_TETBL]

680. inositol phosphomannosylinositol phosphoceramide D (C24) [Golgi] SLIME rxn
   inositol phosphomannosylinositol phosphoceramide D (C24) [Golgi] → 1.34653 inositol phosphomannosylinositol phosphoceramide backbone [Golgi] + 0.284483 C18:0 chain [cytoplasm] + 0.368644 C24:0 chain [cytoplasm]

681. M(IP)2C transport
   inositol phosphomannosylinositol phosphoceramide D (C24) [Golgi] → inositol phosphomannosylinositol phosphoceramide D (C24) [endoplasmic reticulum]

682. M(IP)2C transport (reversible)
   inositol phosphomannosylinositol phosphoceramide D (C24) [endoplasmic reticulum] → inositol phosphomannosylinositol phosphoceramide D (C24) [Golgi]

683. inositolphosphotransferase (PI (1-16:1, 2-16:1) MIPC-D (C24)), EC 2.-.-.-
   mannosylinositol phosphorylceramide D (C24) [Golgi] + 1-phosphatidyl-1D-myo-inositol (1-16:1, 2-16:1) [Golgi membrane] → inositol phosphomannosylinositol phosphoceramide D (C24) [Golgi] + diglyceride (1-16:1, 2-16:1) [Golgi membrane]
   Genes: IPT1 [I2H694_TETBL]

684. inositolphosphotransferase (PI (1-18:0, 2-16:1) MIPC-D (C24)), EC 2.-.-.-
   mannosylinositol phosphorylceramide D (C24) [Golgi] + 1-phosphatidyl-1D-myo-inositol (1-18:0, 2-16:1) [Golgi membrane] → inositol phosphomannosylinositol phosphoceramide D (C24) [Golgi] + diglyceride (1-18:0, 2-16:1) [Golgi membrane]
   Genes: IPT1 [I2H694_TETBL]

685. inositolphosphotransferase (PI (1-18:1, 2-16:1) MIPC-D (C24)), EC 2.-.-.-
   mannosylinositol phosphorylceramide D (C24) [Golgi] + 1-phosphatidyl-1D-myo-inositol (1-18:1, 2-16:1) [Golgi membrane] → inositol phosphomannosylinositol phosphoceramide D (C24) [Golgi] + diglyceride (1-18:1, 2-16:1) [Golgi membrane]
   Genes: IPT1 [I2H694_TETBL]

686. inositolphosphotransferase (PI (1-16:0, 2-18:1) MIPC-D (C24)), EC 2.-.-.-
   mannosylinositol phosphorylceramide D (C24) [Golgi] + 1-phosphatidyl-1D-myo-inositol (1-16:0, 2-18:1) [Golgi membrane] → inositol phosphomannosylinositol phosphoceramide D (C24) [Golgi] + diglyceride (1-16:0, 2-18:1) [Golgi membrane]
   Genes: IPT1 [I2H694_TETBL]

687. inositolphosphotransferase (PI (1-16:1, 2-18:1) MIPC-D (C24)), EC 2.-.-.-
   mannosylinositol phosphorylceramide D (C24) [Golgi] + 1-phosphatidyl-1D-myo-inositol (1-16:1, 2-18:1) [Golgi membrane] → inositol phosphomannosylinositol phosphoceramide D (C24) [Golgi] + diglyceride (1-16:1, 2-18:1) [Golgi membrane]
   Genes: IPT1 [I2H694_TETBL]

688. inositolphosphotransferase (PI (1-18:0, 2-18:1) MIPC-D (C24)), EC 2.-.-.-
   mannosylinositol phosphorylceramide D (C24) [Golgi] + 1-phosphatidyl-1D-myo-inositol (1-18:0, 2-18:1) [Golgi membrane] → inositol phosphomannosylinositol phosphoceramide D (C24) [Golgi] + diglyceride (1-18:0, 2-18:1) [Golgi membrane]
   Genes: IPT1 [I2H694_TETBL]

689. inositolphosphotransferase (PI (1-18:1, 2-18:1) MIPC-D (C24)), EC 2.-.-.-
   mannosylinositol phosphorylceramide D (C24) [Golgi] + 1-phosphatidyl-1D-myo-inositol (1-18:1, 2-18:1) [Golgi membrane] → inositol phosphomannosylinositol phosphoceramide D (C24) [Golgi] + diglyceride (1-18:1, 2-18:1) [Golgi membrane]
   Genes: IPT1 [I2H694_TETBL]

690. mannosylinositol phosphorylceramide D (C24) [Golgi] SLIME rxn
   mannosylinositol phosphorylceramide D (C24) [Golgi] → 1.1044 mannosylinositol phosphorylceramide backbone [Golgi] + 0.284483 C18:0 chain [cytoplasm] + 0.368644 C24:0 chain [cytoplasm]

691. MIPC transport
   mannosylinositol phosphorylceramide D (C24) [Golgi] → mannosylinositol phosphorylceramide D (C24) [endoplasmic reticulum]

692. MIPC transport (reversible)
   mannosylinositol phosphorylceramide D (C24) [endoplasmic reticulum] → mannosylinositol phosphorylceramide D (C24) [Golgi]

693. MIPC synthase, EC 2.-.-.-, 2.4.-.-
   GDP-alpha-D-mannose + inositol-P-ceramide D (C26) → GDP + mannosylinositol phosphorylceramide D (C26)  (Golgi)
   Genes: (CSG2 [I2H8Y5_TETBL] and CSH1 [YBR161W]) or (CSG2 [I2H8Y5_TETBL] and SUR1 [I2H8C4_TETBL])

694. inositolphosphotransferase (PI (1-16:0, 2-16:1) MIPC-D (C26)), EC 2.-.-.-
   mannosylinositol phosphorylceramide D (C26) [Golgi] + 1-phosphatidyl-1D-myo-inositol (1-16:0, 2-16:1) [Golgi membrane] → inositol phosphomannosylinositol phosphoceramide D (C26) [Golgi] + diglyceride (1-16:0, 2-16:1) [Golgi membrane]
   Genes: IPT1 [I2H694_TETBL]

695. inositol phosphomannosylinositol phosphoceramide D (C26) [Golgi] SLIME rxn
   inositol phosphomannosylinositol phosphoceramide D (C26) [Golgi] → 1.37458 inositol phosphomannosylinositol phosphoceramide backbone [Golgi] + 0.284483 C18:0 chain [cytoplasm] + 0.396698 C26:0 chain [cytoplasm]

696. M(IP)2C transport
   inositol phosphomannosylinositol phosphoceramide D (C26) [Golgi] → inositol phosphomannosylinositol phosphoceramide D (C26) [endoplasmic reticulum]

697. M(IP)2C transport (reversible)
   inositol phosphomannosylinositol phosphoceramide D (C26) [endoplasmic reticulum] → inositol phosphomannosylinositol phosphoceramide D (C26) [Golgi]

698. inositolphosphotransferase (PI (1-16:1, 2-16:1) MIPC-D (C26)), EC 2.-.-.-
   mannosylinositol phosphorylceramide D (C26) [Golgi] + 1-phosphatidyl-1D-myo-inositol (1-16:1, 2-16:1) [Golgi membrane] → inositol phosphomannosylinositol phosphoceramide D (C26) [Golgi] + diglyceride (1-16:1, 2-16:1) [Golgi membrane]
   Genes: IPT1 [I2H694_TETBL]

699. inositolphosphotransferase (PI (1-18:0, 2-16:1) MIPC-D (C26)), EC 2.-.-.-
   mannosylinositol phosphorylceramide D (C26) [Golgi] + 1-phosphatidyl-1D-myo-inositol (1-18:0, 2-16:1) [Golgi membrane] → inositol phosphomannosylinositol phosphoceramide D (C26) [Golgi] + diglyceride (1-18:0, 2-16:1) [Golgi membrane]
   Genes: IPT1 [I2H694_TETBL]

700. inositolphosphotransferase (PI (1-18:1, 2-16:1) MIPC-D (C26)), EC 2.-.-.-
   mannosylinositol phosphorylceramide D (C26) [Golgi] + 1-phosphatidyl-1D-myo-inositol (1-18:1, 2-16:1) [Golgi membrane] → inositol phosphomannosylinositol phosphoceramide D (C26) [Golgi] + diglyceride (1-18:1, 2-16:1) [Golgi membrane]
   Genes: IPT1 [I2H694_TETBL]

701. inositolphosphotransferase (PI (1-16:0, 2-18:1) MIPC-D (C26)), EC 2.-.-.-
   mannosylinositol phosphorylceramide D (C26) [Golgi] + 1-phosphatidyl-1D-myo-inositol (1-16:0, 2-18:1) [Golgi membrane] → inositol phosphomannosylinositol phosphoceramide D (C26) [Golgi] + diglyceride (1-16:0, 2-18:1) [Golgi membrane]
   Genes: IPT1 [I2H694_TETBL]

702. inositolphosphotransferase (PI (1-16:1, 2-18:1) MIPC-D (C26)), EC 2.-.-.-
   mannosylinositol phosphorylceramide D (C26) [Golgi] + 1-phosphatidyl-1D-myo-inositol (1-16:1, 2-18:1) [Golgi membrane] → inositol phosphomannosylinositol phosphoceramide D (C26) [Golgi] + diglyceride (1-16:1, 2-18:1) [Golgi membrane]
   Genes: IPT1 [I2H694_TETBL]

703. inositolphosphotransferase (PI (1-18:0, 2-18:1) MIPC-D (C26)), EC 2.-.-.-
   mannosylinositol phosphorylceramide D (C26) [Golgi] + 1-phosphatidyl-1D-myo-inositol (1-18:0, 2-18:1) [Golgi membrane] → inositol phosphomannosylinositol phosphoceramide D (C26) [Golgi] + diglyceride (1-18:0, 2-18:1) [Golgi membrane]
   Genes: IPT1 [I2H694_TETBL]

704. inositolphosphotransferase (PI (1-18:1, 2-18:1) MIPC-D (C26)), EC 2.-.-.-
   mannosylinositol phosphorylceramide D (C26) [Golgi] + 1-phosphatidyl-1D-myo-inositol (1-18:1, 2-18:1) [Golgi membrane] → inositol phosphomannosylinositol phosphoceramide D (C26) [Golgi] + diglyceride (1-18:1, 2-18:1) [Golgi membrane]
   Genes: IPT1 [I2H694_TETBL]

705. mannosylinositol phosphorylceramide D (C26) [Golgi] SLIME rxn
   mannosylinositol phosphorylceramide D (C26) [Golgi] → 1.13246 mannosylinositol phosphorylceramide backbone [Golgi] + 0.284483 C18:0 chain [cytoplasm] + 0.396698 C26:0 chain [cytoplasm]

706. MIPC transport
   mannosylinositol phosphorylceramide D (C26) [Golgi] → mannosylinositol phosphorylceramide D (C26) [endoplasmic reticulum]

707. MIPC transport (reversible)
   mannosylinositol phosphorylceramide D (C26) [endoplasmic reticulum] → mannosylinositol phosphorylceramide D (C26) [Golgi]

708. GDP-alpha-D-mannose transport (reversible)
   GDP-alpha-D-mannose [Golgi] → GDP-alpha-D-mannose [cytoplasm]
   Genes: VRG4 [I2H400_TETBL]

709. GDP-alpha-D-mannose transport
   GDP-alpha-D-mannose [cytoplasm] → GDP-alpha-D-mannose [Golgi]
   Genes: VRG4 [I2H400_TETBL]

710. GMP transport via proton symport (reversible)
   GMP [cytoplasm] + H+ [cytoplasm] → H+ [extracellular] + GMP [extracellular]

711. GMP transport via proton symport
   H+ [extracellular] + GMP [extracellular] → GMP [cytoplasm] + H+ [cytoplasm]

712. thioredoxin, EC 1.11.1.15
   hydrogen peroxide + TRX1 → 2 H2O + TRX1 disulphide  (nucleus)
   Genes: (TRX2 [I2GZM0_TETBL] and DOT5 [I2GUU2_TETBL]) or (DOT5 [I2GUU2_TETBL] and TRX1 [YLR043C])

713. spontaneous kynurenic acid to quinaldic acid
   kynurenic acid → quinaldic acid  (cytoplasm)

714. spontaneous 2-amino-3-carboxymuconate-6-semialdehyde to quinolinate
   2-amino-3-carboxymuconate-6-semialdehyde → H2O + quinolinate  (cytoplasm)

715. quinolinate transport
   quinolinate [cytoplasm] → quinolinate [mitochondrion]

716. quinolinate transport (reversible)
   quinolinate [mitochondrion] → quinolinate [cytoplasm]

717. 2-enoyl-CoA hydratase (3-hydroxydecanoyl-CoA), EC 1.1.1.n12, 4.2.1.119
   H2O + trans-dec-2-enoyl-CoA → (R)-3-hydroxydecanoyl-CoA  (peroxisome)
   Genes: FOX2 [I2H8L8_TETBL]

718. 3-hydroxyacyl-CoA dehydrogenase (3-oxodecanoyl-CoA), EC 1.1.1.n12, 4.2.1.119
   (R)-3-hydroxydecanoyl-CoA + NAD → 3-oxodecanoyl-CoA + H+ + NADH  (peroxisome)
   Genes: FOX2 [I2H8L8_TETBL]

719. 2-enoyl-CoA hydratase (3-hydroxydodecanoyl-CoA), EC 1.1.1.n12, 4.2.1.119
   H2O + trans-dodec-2-enoyl-CoA → (R)-3-hydroxylauroyl-CoA  (peroxisome)
   Genes: FOX2 [I2H8L8_TETBL]

720. 3-hydroxyacyl-CoA dehydrogenase (3-oxododecanoyl-CoA), EC 1.1.1.n12, 4.2.1.119
   (R)-3-hydroxylauroyl-CoA + NAD → 3-oxolauroyl-CoA + H+ + NADH  (peroxisome)
   Genes: FOX2 [I2H8L8_TETBL]

721. 2-enoyl-CoA hydratase (3-hydroxytetradecanoyl-CoA), EC 1.1.1.n12, 4.2.1.119
   H2O + trans-tetradec-2-enoyl-CoA → (S)-3-hydroxytetradecanoyl-CoA  (peroxisome)
   Genes: FOX2 [I2H8L8_TETBL]

722. 3-hydroxyacyl-CoA dehydrogenase (3-oxotetradecanoyl-CoA), EC 1.1.1.n12, 4.2.1.119
   (S)-3-hydroxytetradecanoyl-CoA + NAD → 3-oxotetradecanoyl-CoA + H+ + NADH  (peroxisome)
   Genes: FOX2 [I2H8L8_TETBL]

723. 2-enoyl-CoA hydratase (3-hydroxyhexadecanoyl-CoA), EC 1.1.1.n12, 4.2.1.119
   H2O + hexadec-2-enoyl-CoA → (S)-3-hydroxypalmitoyl-CoA  (peroxisome)
   Genes: FOX2 [I2H8L8_TETBL]

724. 3-hydroxyacyl-CoA dehydrogenase (3-oxohexadecanoyl-CoA), EC 1.1.1.n12, 4.2.1.119
   (S)-3-hydroxypalmitoyl-CoA + NAD → 3-oxopalmitoyl-CoA + H+ + NADH  (peroxisome)
   Genes: FOX2 [I2H8L8_TETBL]

725. 2-enoyl-CoA hydratase (3-hydroxyoctadecanoyl-CoA), EC 1.1.1.n12, 4.2.1.119
   H2O + trans-octadec-2-enoyl-CoA → 3-hydroxyoctadecanoyl-CoA  (peroxisome)
   Genes: FOX2 [I2H8L8_TETBL]

726. 3-hydroxyacyl-CoA dehydrogenase (3-oxooctadecanoyl-CoA), EC 1.1.1.n12, 4.2.1.119
   3-hydroxyoctadecanoyl-CoA + NAD → 3-oxooctadecanoyl-CoA + H+ + NADH  (peroxisome)
   Genes: FOX2 [I2H8L8_TETBL]

727. 2-enoyl-CoA hydratase (3-hydroxyhexacosanoyl-CoA), EC 1.1.1.n12, 4.2.1.119
   H2O + trans-hexacos-2-enoyl-CoA → (S)-3-hydroxyhexacosanoyl-CoA  (peroxisome)
   Genes: FOX2 [I2H8L8_TETBL]

728. 3-hydroxyacyl-CoA dehydrogenase (3-oxohexacosanoyl-CoA), EC 1.1.1.n12, 4.2.1.119
   (S)-3-hydroxyhexacosanoyl-CoA + NAD → 3-oxohexacosanoyl-CoA + H+ + NADH  (peroxisome)
   Genes: FOX2 [I2H8L8_TETBL]

729. 2-enoyl-CoA hydratase (3-hydroxybutanoyl-CoA), EC 1.1.1.n12, 4.2.1.119
   H2O + but-2-enoyl-CoA → (R)-3-hydroxybutanoyl-CoA  (peroxisome)
   Genes: FOX2 [I2H8L8_TETBL]

730. 3-hydroxyacyl-CoA dehydrogenase (3-oxobutanoyl-CoA), EC 1.1.1.n12, 4.2.1.119
   NAD + (R)-3-hydroxybutanoyl-CoA → H+ + NADH + acetoacetyl-CoA  (peroxisome)
   Genes: FOX2 [I2H8L8_TETBL]

731. 2-enoyl-CoA hydratase (3-hydroxyhexanoyl-CoA), EC 1.1.1.n12, 4.2.1.119
   H2O + trans-hex-2-enoyl-CoA → (R)-3-hydroxyhexanoyl-CoA  (peroxisome)
   Genes: FOX2 [I2H8L8_TETBL]

732. 3-hydroxyacyl-CoA dehydrogenase (3-oxohexanoyl-CoA), EC 1.1.1.n12, 4.2.1.119
   NAD + (R)-3-hydroxyhexanoyl-CoA → H+ + NADH + 3-oxohexanoyl-CoA  (peroxisome)
   Genes: FOX2 [I2H8L8_TETBL]

733. 2-enoyl-CoA hydratase (3-hydroxyoctanoyl-CoA), EC 1.1.1.n12, 4.2.1.119
   H2O + trans-oct-2-enoyl-CoA → (R)-3-hydroxyoctanoyl-CoA  (peroxisome)
   Genes: FOX2 [I2H8L8_TETBL]

734. 3-hydroxyacyl-CoA dehydrogenase (3-oxooctanoyl-CoA), EC 1.1.1.n12, 4.2.1.119
   NAD + (R)-3-hydroxyoctanoyl-CoA → H+ + NADH + 3-oxooctanoyl-CoA  (peroxisome)
   Genes: FOX2 [I2H8L8_TETBL]

735. 2-enoyl-CoA hydratase (3-hydroxyicosanoyl-CoA), EC 1.1.1.n12, 4.2.1.119
   H2O + trans-icos-2-enoyl-CoA → (R)-3-hydroxyicosanoyl-CoA  (peroxisome)
   Genes: FOX2 [I2H8L8_TETBL]

736. 3-hydroxyacyl-CoA dehydrogenase (3-oxoicosanoyl-CoA), EC 1.1.1.n12, 4.2.1.119
   NAD + (R)-3-hydroxyicosanoyl-CoA → H+ + NADH + 3-oxoicosanoyl-CoA  (peroxisome)
   Genes: FOX2 [I2H8L8_TETBL]

737. 2-enoyl-CoA hydratase (3-hydroxydocosanoyl-CoA), EC 1.1.1.n12, 4.2.1.119
   H2O + trans-docos-2-enoyl-CoA → (R)-3-hydroxydocosanoyl-CoA  (peroxisome)
   Genes: FOX2 [I2H8L8_TETBL]

738. 3-hydroxyacyl-CoA dehydrogenase (3-oxodocosanoyl-CoA), EC 1.1.1.n12, 4.2.1.119
   NAD + (R)-3-hydroxydocosanoyl-CoA → H+ + NADH + 3-oxodocosanoyl-CoA  (peroxisome)
   Genes: FOX2 [I2H8L8_TETBL]

739. 2-enoyl-CoA hydratase (3-hydroxytetracosanoyl-CoA), EC 1.1.1.n12, 4.2.1.119
   H2O + trans-tetracos-2-enoyl-CoA → (R)-3-hydroxytetracosanoyl-CoA  (peroxisome)
   Genes: FOX2 [I2H8L8_TETBL]

740. 3-hydroxyacyl-CoA dehydrogenase (3-oxotetracosanoyl-CoA), EC 1.1.1.n12, 4.2.1.119
   NAD + (R)-3-hydroxytetracosanoyl-CoA → H+ + NADH + 3-oxotetracosanoyl-CoA  (peroxisome)
   Genes: FOX2 [I2H8L8_TETBL]

741. 2-enoyl-CoA hydratase (3-hydroxy-cis-hexadec-9-enoyl-CoA), EC 1.1.1.n12, 4.2.1.119
   H2O + trans-2,cis-9-hexadecadienoyl-CoA → (R)-3-hydroxy-cis-hexadec-9-enoyl-CoA  (peroxisome)
   Genes: FOX2 [I2H8L8_TETBL]

742. 3-hydroxyacyl-CoA dehydrogenase (3-oxo-cis-hexadec-9-enoyl-CoA), EC 1.1.1.n12, 4.2.1.119
   NAD + (R)-3-hydroxy-cis-hexadec-9-enoyl-CoA → H+ + NADH + 3-oxo-cis-hexadec-9-enoyl-CoA  (peroxisome)
   Genes: FOX2 [I2H8L8_TETBL]

743. 2-enoyl-CoA hydratase (3-hydroxy-cis-tetradec-7-enoyl-CoA), EC 1.1.1.n12, 4.2.1.119
   H2O + trans-2,cis-7-tetradecadienoyl-CoA → (R)-3-hydroxy-cis-tetradec-7-enoyl-CoA  (peroxisome)
   Genes: FOX2 [I2H8L8_TETBL]

744. 3-hydroxyacyl-CoA dehydrogenase (3-oxo-cis-tetradec-7-enoyl-CoA), EC 1.1.1.n12, 4.2.1.119
   NAD + (R)-3-hydroxy-cis-tetradec-7-enoyl-CoA → H+ + NADH + 3-oxo-cis-tetradec-7-enoyl-CoA  (peroxisome)
   Genes: FOX2 [I2H8L8_TETBL]

745. 2-enoyl-CoA hydratase (3-hydroxy-cis-dodec-5-enoyl-CoA), EC 1.1.1.n12, 4.2.1.119
   H2O + trans-2,cis-5-dodecadienoyl-CoA → (R)-3-hydroxy-cis-dodec-5-enoyl-CoA  (peroxisome)
   Genes: FOX2 [I2H8L8_TETBL]

746. 3-hydroxyacyl-CoA dehydrogenase (3-oxo-cis-dodec-5-enoyl-CoA), EC 1.1.1.n12, 4.2.1.119
   NAD + (R)-3-hydroxy-cis-dodec-5-enoyl-CoA → H+ + NADH + 3-oxo-cis-dodec-5-enoyl-CoA  (peroxisome)
   Genes: FOX2 [I2H8L8_TETBL]

747. 2-enoyl-CoA hydratase (3-hydroxy-cis-octadec-9-enoyl-CoA), EC 1.1.1.n12, 4.2.1.119
   H2O + trans-2,cis-9-octadecadienoyl-CoA → (R)-3-hydroxy-cis-octadec-9-enoyl-CoA  (peroxisome)
   Genes: FOX2 [I2H8L8_TETBL]

748. 3-hydroxyacyl-CoA dehydrogenase (3-oxo-cis-octadec-9-enoyl-CoA), EC 1.1.1.n12, 4.2.1.119
   NAD + (R)-3-hydroxy-cis-octadec-9-enoyl-CoA → H+ + NADH + 3-oxo-cis-octadec-9-enoyl-CoA  (peroxisome)
   Genes: FOX2 [I2H8L8_TETBL]

749. 2-enoyl-CoA hydratase (3-hydroxy-cis-hexadec-7-enoyl-CoA), EC 1.1.1.n12, 4.2.1.119
   H2O + trans-2,cis-7-hexadecadienoyl-CoA → (R)-3-hydroxy-cis-hexadec-7-enoyl-CoA  (peroxisome)
   Genes: FOX2 [I2H8L8_TETBL]

750. 3-hydroxyacyl-CoA dehydrogenase (3-oxo-cis-hexadec-7-enoyl-CoA), EC 1.1.1.n12, 4.2.1.119
   NAD + (R)-3-hydroxy-cis-hexadec-7-enoyl-CoA → H+ + NADH + 3-oxo-cis-hexadec-7-enoyl-CoA  (peroxisome)
   Genes: FOX2 [I2H8L8_TETBL]

751. 2-enoyl-CoA hydratase (3-hydroxy-cis-tetradec-5-enoyl-CoA), EC 1.1.1.n12, 4.2.1.119
   H2O + trans-2,cis-5-tetradecadienoyl-CoA → (R)-3-hydroxy-cis-tetradec-5-enoyl-CoA  (peroxisome)
   Genes: FOX2 [I2H8L8_TETBL]

752. 3-hydroxyacyl-CoA dehydrogenase (3-oxo-cis-tetradec-5-enoyl-CoA), EC 1.1.1.n12, 4.2.1.119
   NAD + (R)-3-hydroxy-cis-tetradec-5-enoyl-CoA → H+ + NADH + 3-oxo-cis-tetradec-5-enoyl-CoA  (peroxisome)
   Genes: FOX2 [I2H8L8_TETBL]

753. delta(3,5)-delta(2,4)-dienoyl-CoA isomerase (trans-3,cis-5-dodecadienoyl-CoA), EC 5.3.3.-
   trans-3,cis-5-dodecadienoyl-CoA → trans-2,trans-4-dodecadienoyl-CoA  (peroxisome)
   Genes: DCI1 [YOR180C]

754. delta(3,5)-delta(2,4)-dienoyl-CoA isomerase (trans-3,cis-5-tetradecadienoyl-CoA), EC 5.3.3.-
   trans-3,cis-5-tetradecadienoyl-CoA → trans-2,trans-4-tetradecadienoyl-CoA  (peroxisome)
   Genes: DCI1 [YOR180C]

755. lysoPA phosphatase (16:0), Golgi membrane, EC 3.1.3.-, 3.1.3.4
   H2O + 1-acyl-sn-glycerol 3-phosphate (16:0) → phosphate + 1-monoglyceride (16:0)  (Golgi membrane)
   Genes: LPP1 [I2GW13_TETBL]

756. lysoPA phosphatase (16:1), Golgi membrane, EC 3.1.3.-, 3.1.3.4
   H2O + 1-acyl-sn-glycerol 3-phosphate (16:1) → phosphate + 1-monoglyceride (16:1)  (Golgi membrane)
   Genes: LPP1 [I2GW13_TETBL]

757. lysoPA phosphatase (18:0), Golgi membrane, EC 3.1.3.-, 3.1.3.4
   H2O + 1-acyl-sn-glycerol 3-phosphate (18:0) → phosphate + 1-monoglyceride (18:0)  (Golgi membrane)
   Genes: LPP1 [I2GW13_TETBL]

758. lysoPA phosphatase (18:1), Golgi membrane, EC 3.1.3.-, 3.1.3.4
   H2O + 1-acyl-sn-glycerol 3-phosphate (18:1) → phosphate + 1-monoglyceride (18:1)  (Golgi membrane)
   Genes: LPP1 [I2GW13_TETBL]